Acetyl-CoA biosynthesis in Mycobacterium liflandii 128FXT

Class: Metabolic intermediate biosynthesis. Proteins placed by automatic annotation (unreviewed entries).

Sub-pathway: acetyl-CoA from acetate
Step 1 of 2: acetate kinase (EC 2.7.2.1). Genes: ackA (MULP_00711, L7V2L6)
  acetate + ATP = acetyl phosphate + ADP [RHEA:11352]
